Cysteine biosynthesis in Oceanimonas GK1

Genome GCF_000243075.1 (Gammaproteobacteria); 7 of 8 orthologous groups present.

- CysN, Sulfate adenylyltransferase large subunit (COG2895; EC 2.7.7.4): GU3_RS11130 (WP_014292637.1, 640 aa), GU3_RS15225 (WP_014293423.1, 633 aa)
- CysC, Adenylylsulfate kinase (COG0529; EC 2.7.1.25): GU3_RS11130 (WP_014292637.1, 640 aa), GU3_RS15225 (WP_014293423.1, 633 aa)
- CysH, Phosphoadenylyl sulfate (PAPS) reductase (COG0175; EC 1.8.4.8): GU3_RS03840 (WP_041542909.1, 255 aa), GU3_RS11125 (WP_014292636.1, 299 aa), GU3_RS17380 (WP_256380391.1, 312 aa)
- CysJ, Sulfite reductase alpha subunit (flavoprotein) (COG0369; EC 1.8.1.2): GU3_RS02225 (WP_041543456.1, 151 aa), GU3_RS03830 (WP_014291237.1, 599 aa)
- CysI, Sulfite reductase beta subunit (hemoprotein) (COG0155; EC 1.8.1.2): GU3_RS03835 (WP_193372536.1, 567 aa)
- CysE, Serine acetyltransferase (COG1045; EC 2.3.1.30): GU3_RS03445 (WP_014291170.1, 260 aa)
- CysK, Cysteine synthase (COG0031; EC 2.5.1.47): GU3_RS01820 (WP_014290855.1, 299 aa), GU3_RS12495 (WP_014292898.1, 346 aa), GU3_RS13875 (WP_014293159.1, 322 aa)
Not found in this genome: MET3 (COG2046)
